# Glycolysis / Gluconeogenesis - Candidatus Nitrososphaera gargensis
KEGG pathway nga00010
Organism: Candidatus Nitrososphaera gargensis (Prokaryotes > Archaea > Nitrososphaerota > Nitrososphaera)
Derived from the reference map by orthology, which does not show that the pathway is active here.
Class: Metabolism > Carbohydrate metabolism

Glycolysis is the process of converting glucose into pyruvate and generating small amounts of ATP (energy) and NADH (reducing power). It is a central pathway that produces important precursor metabolites: six-carbon compounds of glucose-6P and fructose-6P and three-carbon compounds of glycerone-P, glyceraldehyde-3P, glycerate-3P, phosphoenolpyruvate, and pyruvate. Acetyl-CoA, another important precursor metabolite, is produced by oxidative decarboxylation of pyruvate. When the enzyme genes of this pathway are examined in completely sequenced genomes, the reaction steps of three-carbon compounds from glycerone-P to pyruvate form a conserved core module, which is found in almost all organisms and which sometimes contains operon structures in bacterial genomes. Gluconeogenesis is a synthesis pathway of glucose from noncarbohydrate precursors. It is essentially a reversal of glycolysis with minor variations of alternative paths.

Gluconeogenesis, oxaloacetate => fructose-6P (module M00003, complete in this genome)
1. Oxaloacetate => Phosphoenolpyruvate. ATP + Oxaloacetate <=> ADP + Phosphoenolpyruvate + CO2 (R00341, EC 4.1.1.49). Catalysed by phosphoenolpyruvate carboxykinase (ATP): pckA (Ngar_c24240).
2. Phosphoenolpyruvate <=> 2-Phospho-D-glycerate. 2-Phospho-D-glycerate <=> Phosphoenolpyruvate + H2O (R00658, EC 4.2.1.11). Catalysed by enolase 1/2/3: eno (Ngar_c11180).
3. 2-Phospho-D-glycerate <=> 3-Phospho-D-glycerate (R01518, EC 5.4.2.11, 5.4.2.12). Catalysed by 2,3-bisphosphoglycerate-dependent phosphoglycerate mutase: gpmB (Ngar_c25610); 2,3-bisphosphoglycerate-independent phosphoglycerate mutase: apgM (Ngar_c15320).
4. 3-Phospho-D-glycerate <=> 3-Phospho-D-glyceroyl phosphate. ATP + 3-Phospho-D-glycerate <=> ADP + 3-Phospho-D-glyceroyl phosphate (R01512, EC 2.7.2.3). Catalysed by phosphoglycerate kinase: pgk (Ngar_c18700).
5. 3-Phospho-D-glyceroyl phosphate <=> D-Glyceraldehyde 3-phosphate. D-Glyceraldehyde 3-phosphate + Orthophosphate + NAD+ <=> 3-Phospho-D-glyceroyl phosphate + NADH + H+ (R01061, EC 1.2.1.59). Catalysed by glyceraldehyde-3-phosphate dehydrogenase (NAD(P)+) (phosphorylating): gap (Ngar_c16720). Alternatively: D-Glyceraldehyde 3-phosphate + Orthophosphate + NADP+ <=> 3-Phospho-D-glyceroyl phosphate + NADPH + H+ (R01063, EC 1.2.1.59). Catalysed by glyceraldehyde-3-phosphate dehydrogenase (NAD(P)+) (phosphorylating): gap.
6. D-Glyceraldehyde 3-phosphate <=> Glycerone phosphate (R01015, EC 5.3.1.1). Catalysed by triosephosphate isomerase (TIM): tpiA (Ngar_c02940).
7. Glycerone phosphate + D-Glyceraldehyde 3-phosphate <=> D-Fructose 1,6-bisphosphate. D-Fructose 1,6-bisphosphate <=> Glycerone phosphate + D-Glyceraldehyde 3-phosphate (R01068, EC 4.1.2.13). Catalysed by fructose 1,6-bisphosphate aldolase/phosphatase: fbp (Ngar_c02930); fructose-bisphosphate aldolase / 2-amino-3,7-dideoxy-D-threo-hept-6-ulosonate synthase: aroGFH (Ngar_c16210).
8. D-Fructose 1,6-bisphosphate => D-Fructose 6-phosphate. D-Fructose 1,6-bisphosphate + H2O <=> D-Fructose 6-phosphate + Orthophosphate (R00762, EC 3.1.3.11). Catalysed by fructose 1,6-bisphosphate aldolase/phosphatase: fbp.

Further reactions
* Pyruvate <=> Acetyl-CoA. 2 Reduced ferredoxin + Acetyl-CoA + CO2 + 2 H+ <=> 2 Oxidized ferredoxin + Pyruvate + CoA (R01196, EC 1.2.7.11). Catalysed by 2-oxoglutarate/2-oxoacid ferredoxin oxidoreductase subunit alpha: korA (Ngar_c28550); 2-oxoglutarate/2-oxoacid ferredoxin oxidoreductase subunit beta: korB (Ngar_c28560).
* Pyruvate <=> Phosphoenolpyruvate. ATP + Pyruvate + Orthophosphate <=> AMP + Phosphoenolpyruvate + Diphosphate (R00206, EC 2.7.9.1). Catalysed by pyruvate, orthophosphate dikinase: ppdK (Ngar_c04290).
* Acetate => Acetyl-CoA. ATP + Acetate + CoA <=> AMP + Diphosphate + Acetyl-CoA (R00235, EC 6.2.1.1). Catalysed by acetyl-CoA synthetase: acsA1 (Ngar_c22900), acsA2 (Ngar_c34990).
* Ethanol <=> Acetaldehyde. Ethanol + NAD+ <=> Acetaldehyde + NADH + H+ (R00754, EC 1.1.1.1). Catalysed by alcohol dehydrogenase, propanol-preferring: adh2 (Ngar_c04840), adh3 (Ngar_c20250), adh4 (Ngar_c26800).
* D-Glucose 1-phosphate <=> alpha-D-Glucose 6-phosphate (R00959, EC 5.4.2.2). Catalysed by phosphomannomutase / phosphoglucomutase: glmM (Ngar_c28320).

Compounds on the reference map, across all species
Pyruvate; Acetyl-CoA; D-Glucose; Acetate; Oxaloacetate; Thiamin diphosphate; Phosphoenolpyruvate; Acetaldehyde; D-Fructose 6-phosphate; D-Glucose 1-phosphate; Glycerone phosphate; D-Glyceraldehyde 3-phosphate; (S)-Lactate; 3-Phospho-D-glycerate; beta-D-Glucose; 3-Phospho-D-glyceroyl phosphate; alpha-D-Glucose; D-Fructose 1,6-bisphosphate; Ethanol; 2-Phospho-D-glycerate; alpha-D-Glucose 6-phosphate; 2,3-Bisphospho-D-glycerate; beta-D-Glucose 6-phosphate; Salicin; 2-(alpha-Hydroxyethyl)thiamine diphosphate; Arbutin; Arbutin 6-phosphate; Salicin 6-phosphate; Enzyme N6-(lipoyl)lysine; Enzyme N6-(dihydrolipoyl)lysine; [Dihydrolipoyllysine-residue acetyltransferase] S-acetyldihydrolipoyllysine

Modules complete in this genome
* Gluconeogenesis, oxaloacetate => fructose-6P (M00003)

Related pathways
* Citrate cycle (TCA cycle); Pentose phosphate pathway; Pyruvate metabolism; Propanoate metabolism; Carbon fixation by Calvin cycle
